Organism: Mus musculus (translated from human by orthology)
Evidence: text mining, prediction, high-throughput screens or automatic expansion of pathway diagrams; not curated as such by hand

Text-mined or predicted regulation:
Pitx2 (Pituitary homeobox 2) induces transcription of [this gene product] [ExTRI; PMID 1281517]
Transcription factors without a cited paper, each regulates transcription of [this gene product]: Cebpa, E2f4, Egr1, Esr1, Ets1, Fos, Foxa1, Gata2, Spi1, Tal1 [PAZAR, DoRothEA confidence D]; Ctcf [ARACNe-GTEx, PAZAR, DoRothEA confidence D]; Srebf1 [ReMap, DoRothEA confidence D]; Srf [ENCODE-proximal]

Target: Rsu1
Identifier: Q9D031